Marinomonas gallaica CLAM9

Carbohydrate-active enzymes of this genome, by CAZy family (locus or protein name [GenBank protein]).
Taxonomy ID: 1806667
Lineage: cellular organisms; Bacteria; Pseudomonadati; Pseudomonadota; Gammaproteobacteria; Oceanospirillales; Oceanospirillaceae; Marinomonas
Glycoside Hydrolases (GH) in 15 proteins; GlycosylTransferases (GT) in 27 proteins; Carbohydrate Esterases (CE) in 2 proteins; Carbohydrate-Binding Modules (CBM) in 6 proteins

GH13 (4): ACPUEK_03700 [XRN89592.1]; ACPUEK_14235 [XRN87933.1]; ACPUEK_02360 (GtfA) (fragment) [XRN89336.1]; ACPUEK_12475 [XRN87617.1]
GH23+CBM50+CBM50+CBM50 (1): ACPUEK_14510 [XRN87986.1]
GH73 (1): ACPUEK_06380 (FlgJ) [XRN90088.1]
GH79 (1): ACPUEK_15420 [XRN88163.1]
GH102 (1): ACPUEK_00360 (MltA) [XRN88945.1]
GH103 (1): ACPUEK_09220 (MltB) [XRN90629.1]
GH114 (1): ACPUEK_13470 [XRN87791.1]
GH186 (2): ACPUEK_07925 [XRN90380.1]; ACPUEK_03910 [XRN89629.1]
GHnc (1): ACPUEK_06695 [XRN90151.1]
GT1 (1): ACPUEK_07985 [XRN90391.1]
GT2 (6): ACPUEK_05770 [XRN89972.1]; ACPUEK_06755 [XRN90163.1]; ACPUEK_05970 [XRN90010.1]; ACPUEK_06220 [XRN90059.1]; ACPUEK_07920 (MdoH) [XRN90379.1]; ACPUEK_05925 [XRN90001.1]
GT2+GT4 (1): ACPUEK_05765 [XRN89971.1]
GT4 (1): ACPUEK_06750 [XRN90162.1]
GT5 (1): ACPUEK_16680 (GlgA) [XRN88407.1]
GT9 (3): ACPUEK_01960 [XRN89260.1]; ACPUEK_06745 [XRN90161.1]; ACPUEK_06760 (WaaF) [XRN90164.1]
GT19 (1): ACPUEK_16445 (LpxB) [XRN88360.1]
GT28 (1): ACPUEK_09755 (MurG) [XRN87110.1]
GT30 (1): ACPUEK_06785 [XRN90169.1]
GT35 (1): ACPUEK_04830 [XRN89799.1]
GT51 (4): ACPUEK_00625 [XRN88998.1]; ACPUEK_14620 (PbpC) [XRN88007.1]; ACPUEK_01275 (MtgA) [XRN89126.1]; ACPUEK_16690 (MrcB) [XRN88409.1]
GT81 (1): ACPUEK_14230 [XRN87932.1]
GT119 (2): ACPUEK_09750 (FtsW) [XRN87109.1]; ACPUEK_09215 (RodA) [XRN90628.1]
GT121 (1): ACPUEK_05935 [XRN90003.1]
GTnc (1): ACPUEK_09120 [XRN90609.1]
CE4 (1): ACPUEK_02110 (PuuE) [XRN89288.1]
CE11 (1): ACPUEK_09785 (LpxC) [XRN87114.1]
CBM48+GH13 (2): ACPUEK_08595 (GlgX) [XRN90507.1]; ACPUEK_08600 (GlgB) [XRN90508.1]
CBM50 (3): ACPUEK_15680 [XRN88215.1]; ACPUEK_09595 [XRN87079.1]; ACPUEK_07520 [XRN90306.1]